A KEGG organism pathway
Organism: Corynebacterium durum (Prokaryotes > Bacteria > Actinomycetota > Corynebacterium)
Projected from a reference pathway through KEGG orthologs, so not all of it need apply to this organism.

## Reactions
L-Glutamate => gamma-L-Glutamyl-L-cysteine. ATP + L-Glutamate + L-Cysteine <=> ADP + Orthophosphate + gamma-L-Glutamyl-L-cysteine (R00894, EC 6.3.2.2). Catalysed by glutamate---cysteine ligase / carboxylate-amine ligase: ybdK (CDUR_11980).
5-Oxoproline => L-Glutamate. ATP + 5-Oxoproline + 2 H2O <=> ADP + Orthophosphate + L-Glutamate (R00251, EC 3.5.2.9). Catalysed by 5-oxoprolinase (ATP-hydrolysing) subunit A: CDUR_04530.
Glutathione => Glutathione disulfide. Hydrogen peroxide + 2 Glutathione <=> Glutathione disulfide + 2 H2O (R00274, EC 1.11.1.9). Catalysed by glutathione peroxidase: gpx1 (CDUR_11500).
Cys-Gly => Glycine + L-Cysteine. Cys-Gly + H2O <=> L-Cysteine + Glycine (R00899, EC 3.4.11.1, 3.4.11.2). Catalysed by leucyl aminopeptidase: pepA (CDUR_09270); aminopeptidase N: pepN2 (CDUR_10375).
R-S-Cysteinylglycine => S-Substituted L-cysteine + Glycine. R-S-Cysteinylglycine + H2O <=> S-Substituted L-cysteine + Glycine (R04951, EC 3.4.11.1, 3.4.11.2). Catalysed by leucyl aminopeptidase: pepA; aminopeptidase N: pepN2.
NADP+ => NADPH. Isocitrate + NADP+ <=> 2-Oxoglutarate + CO2 + NADPH + H+ (R00267, EC 1.1.1.42). Catalysed by isocitrate dehydrogenase: icd (CDUR_02635).
NADP+ => NADPH. 6-Phospho-D-gluconate + NADP+ <=> D-Ribulose 5-phosphate + CO2 + NADPH + H+ (R01528, EC 1.1.1.44). Catalysed by 6-phosphogluconate dehydrogenase: gndA (CDUR_06980).
NADP+ => NADPH. beta-D-Glucose 6-phosphate + NADP+ <=> D-Glucono-1,5-lactone 6-phosphate + NADPH + H+ (R02736, EC 1.1.1.363, 1.1.1.49). Catalysed by glucose-6-phosphate 1-dehydrogenase: zwf (CDUR_06350).
Putrescine => Spermidine. S-Adenosylmethioninamine + Putrescine <=> 5'-Methylthioadenosine + Spermidine (R01920, EC 2.5.1.16). Catalysed by spermidine synthase: speE (CDUR_02700).
Cadaverine => Aminopropylcadaverine. S-Adenosylmethioninamine + Cadaverine <=> 5'-Methylthioadenosine + Aminopropylcadaverine (R08359, EC 2.5.1.16). Catalysed by spermidine synthase: speE.

The pathway described above: Glutathione metabolism - Corynebacterium durum
KEGG pathway cdur00480
Class: Metabolism > Metabolism of other amino acids
